Aminobenzoate degradation - Mameliella alba
KEGG pathway malu00627
Organism: Mameliella alba (Prokaryotes > Bacteria > Alphaproteobacteria > Mameliella)
Projected from a reference pathway through KEGG orthologs, so not all of it need apply to this organism.
Class: Metabolism > Xenobiotics biodegradation and metabolism

[Reactions]
  4-Hydroxybenzoate => 4-Hydroxybenzoyl-CoA. ATP + 4-Hydroxybenzoate + CoA <=> AMP + Diphosphate + 4-Hydroxybenzoyl-CoA (R01300, EC 6.2.1.27). Catalysed by 4-hydroxybenzoate-CoA ligase: KU6B_38090.
  Benzoate => Benzoyl-CoA. ATP + Benzoate + CoA <=> AMP + Diphosphate + Benzoyl-CoA (R01422, EC 6.2.1.25). Catalysed by 4-hydroxybenzoate-CoA ligase: KU6B_38090.
  4-Hydroxy-3-methoxy-benzaldehyde => Vanillate. 4-Hydroxy-3-methoxy-benzaldehyde + NAD+ + H2O <=> Vanillate + NADH + H+ (R05699, EC 1.2.1.67). Catalysed by vanillin dehydrogenase: vdh_2 (KU6B_12120).
  Vanillate => 3,4-Dihydroxybenzoate. Vanillate + Oxygen + NADH + H+ <=> 3,4-Dihydroxybenzoate + NAD+ + H2O + Formaldehyde (R05274, EC 1.14.13.82). Catalysed by vanillate monooxygenase ferredoxin subunit: KU6B_35140.
  Vanillate => 3,4-Dihydroxybenzoate. Vanillate + Tetrahydrofolate <=> 3,4-Dihydroxybenzoate + 5-Methyltetrahydrofolate (R10136, EC 2.1.1.341). Catalysed by vanillate/3-O-methylgallate O-demethylase: gcvT_2 (KU6B_14370).
  Links Ferulate and Feruloyl-CoA. Ferulate + CoA + ATP <=> Feruloyl-CoA + Products of ATP breakdown (R05744, EC 6.2.1.34). Catalysed by trans-feruloyl-CoA synthase: KU6B_33490, KU6B_34300.
  Phenol => 4-Hydroxybenzoate. 4-Hydroxybenzoate <=> Phenol + CO2 (R01238, EC 4.1.1.61). Catalysed by flavin prenyltransferase: ubiX (KU6B_09800).
  Benzonitrile => Benzoate. Benzonitrile + 2 H2O <=> Benzoate + Ammonia (R05591, EC 3.5.5.1). Catalysed by nitrilase: KU6B_43580.
  Benzonitrile => Benzamide. Benzonitrile + H2O <=> Benzamide (R05596, EC 4.2.1.84). Catalysed by nitrile hydratase subunit alpha: nthA (KU6B_37160); nitrile hydratase subunit beta: nthB (KU6B_37150).
  Benzamide => Benzoate. Benzamide + H2O <=> Benzoate + Ammonia (R05590, EC 3.5.1.4). Catalysed by amidase: KU6B_06420, KU6B_32120, KU6B_44920, KU6B_57680.
  2-Pyrone-4,6-dicarboxylate => (1E)-4-Oxobut-1-ene-1,2,4-tricarboxylate. 2-Pyrone-4,6-dicarboxylate + H2O <=> (1E)-4-Oxobut-1-ene-1,2,4-tricarboxylate (R04277, EC 3.1.1.57). Catalysed by 2-pyrone-4,6-dicarboxylate lactonase: KU6B_25090.
  3-O-Methylgallate => Gallate. 3-O-Methylgallate + Tetrahydrofolate <=> Gallate + 5-Methyltetrahydrofolate (R09271, EC 2.1.1.341). Catalysed by vanillate/3-O-methylgallate O-demethylase: gcvT_2.
